L-proline biosynthesis in Desulfuribacillus stibiiarsenatis

Class: Amino-acid biosynthesis. Proteins placed by automatic annotation (unreviewed entries).

Sub-pathway: L-glutamate 5-semialdehyde from L-glutamate
Step 1 of 2: glutamate 5-kinase (EC 2.7.2.11). Genes: proB (BHU72_09355, A0A1E5L2V2)
  L-glutamate + ATP = L-glutamyl 5-phosphate + ADP [RHEA:14877]
Step 2 of 2: glutamate-5-semialdehyde dehydrogenase (EC 1.2.1.41). Genes: proA (BHU72_09350, A0A1E5L2P6)
  L-glutamate 5-semialdehyde + phosphate + NADP(+) = L-glutamyl 5-phosphate + NADPH + H(+) [RHEA:19541]

Sub-pathway: L-proline from L-glutamate 5-semialdehyde
Step 1 of 1: pyrroline-5-carboxylate reductase (EC 1.5.1.2). Genes: proC (BHU72_09345, A0A1E5L2V6)
  L-proline + NADP(+) = (S)-1-pyrroline-5-carboxylate + NADPH + 2 H(+) [RHEA:14109]
  L-proline + NAD(+) = (S)-1-pyrroline-5-carboxylate + NADH + 2 H(+) [RHEA:14105]
